Organism: Chryseolinea serpens. Proteins placed by automatic annotation (unreviewed entries).

Sub-pathway: L-glutamate from L-proline
Step 2 of 2: L-glutamate gamma-semialdehyde dehydrogenase (EC 1.2.1.88). Genes: SAMN04488109_3648 (A0A1M5RYE2)
  L-glutamate 5-semialdehyde + NAD(+) + H2O = L-glutamate + NADH + 2 H(+) [RHEA:30235]

Pathway: L-proline degradation into L-glutamate (amino-acid degradation) in Chryseolinea serpens.
